Oxidative phosphorylation in Nitrosomonas eutropha C91

Class: Energy metabolism. Proteins placed by automatic annotation (unreviewed entries).

Member: cytochrome-c oxidase (EC 7.1.1.9). Genes: Neut_2394 (Q0ADH4)
  4 Fe(II)-[cytochrome c] + O2 + 8 H(+)(in) = 4 Fe(III)-[cytochrome c] + 2 H2O + 4 H(+)(out) [RHEA:11436]
Other members. Genes: Neut_1582 (Q0AFQ6)
